CTP biosynthesis via de novo pathway in Fictibacillus solisalsi

Class: Pyrimidine metabolism. Proteins placed by automatic annotation (unreviewed entries).

Sub-pathway: UDP from UMP (UMPK route)
Step 1 of 1: UMP kinase (EC 2.7.4.22). Genes: pyrH (SAMN04488137_1245, A0A1G9UYK2)
  UMP + ATP = UDP + ADP [RHEA:24400]

Sub-pathway: CTP from UDP
Step 2 of 2: CTP synthase (glutamine hydrolyzing) (EC 6.3.4.2). Genes: pyrG (SAMN04488137_4381, A0A1H0B738)
  UTP + L-glutamine + ATP + H2O = CTP + L-glutamate + ADP + phosphate + 2 H(+) [RHEA:26426]
  L-glutamine + H2O = L-glutamate + NH4(+) [RHEA:15889]
  UTP + NH4(+) + ATP = CTP + ADP + phosphate + 2 H(+) [RHEA:16597]
